Clusters of the STRING functional association network
Organism: Ovis aries
Each line gives the genes, then the name.

POMGNT1, POMT2, B3GALNT2, POMT1, FKTN -> Glycosyltransferase 39-like, and Glycosyl transferase, family 13
DRP2, PRX, CADM4, LOC101115450, LOC101113109 -> Mixed, incl. Vascular endothelial growth factor receptor 1 binding, and Structural molecule activity conferring elasticity
W5P0Q8_SHEEP, ZNF236, ZNF792, FAM110D, PLEKHH2, DGKH, SAMD8, W5PK32_SHEEP, KAZN, ADAP2, W5PWZ4_SHEEP, W5PXS3_SHEEP, NIPA2, CA8, W5Q665_SHEEP, LRIF1, NYAP2, PLEKHA5 -> Mostly uncharacterized, incl. ADAP, PH domain 2, and Sphingomyelin synthase-like
ZNF236, FAM110D, PLEKHH2, DGKH, SAMD8, W5PK32_SHEEP, KAZN, ADAP2, CA8, W5Q665_SHEEP, NYAP2, PLEKHA5 -> Mostly uncharacterized, incl. ADAP, PH domain 2, and Sphingomyelin synthase-like
ZNF236, FAM110D, W5PK32_SHEEP, KAZN, CA8, W5Q665_SHEEP, NYAP2 -> Mixed, incl. Centrosome-associated, FAM110, N-terminal domain, and Neuronal tyrosine-phosphorylated phosphoinositide-3-kinase adapter
PLEKHH2, DGKH, SAMD8, ADAP2, PLEKHA5 -> Mixed, incl. ADAP, PH domain 2, and Sphingomyelin synthase-like
W5P0Q8_SHEEP, ZNF792, W5PWZ4_SHEEP, W5PXS3_SHEEP, NIPA2, LRIF1 -> Mixed, incl. Barr body, and SERTA motif
OLA1, RNF5, WDR49, SERPINI2, TFEC, DUSP14, ADGRE2, W5P5M6_SHEEP, SPACA9, ABHD16A, LY6G5C, LY6G5B, GPANK1, APOM, ANKRD29, NFKBIL1, C6orf47, SERPINE3, OR12D3, LAX1, PLCD3, SFTA2, ZRANB3, PTPRCAP, TBXA2R, CRISP1, RTKN, TRAM2, FBXO9, KIF20B, PTGDR2, TRIM15, TRIM10, TRIM40, TRIM31, PPP1R35, OR5V1, BHLHA15, OR6C76, AAMP -> Mostly uncharacterized, incl. Prostanoid receptor activity, and SPRY-associated
DUSP14, ADGRE2, W5P5M6_SHEEP, ABHD16A, LY6G5C, LY6G5B, GPANK1, APOM, NFKBIL1, C6orf47, LAX1, PLCD3, SFTA2, PTPRCAP, TBXA2R, CRISP1, RTKN, TRAM2, PTGDR2, TRIM31, BHLHA15, AAMP -> Mostly uncharacterized, incl. Prostanoid receptor activity, and EF hand
ABHD16A, LY6G5C, LY6G5B, GPANK1, APOM, NFKBIL1, C6orf47, SFTA2, PTPRCAP, CRISP1, TRIM31 -> Mostly uncharacterized, incl. Prostanoid catabolic process, and Crisp
ABHD16A, LY6G5C, APOM, CRISP1, TRIM31 -> Mixed, incl. Prostanoid catabolic process, and Crisp
DUSP14, ADGRE2, W5P5M6_SHEEP, LAX1, PLCD3, TBXA2R, RTKN, TRAM2, PTGDR2, BHLHA15, AAMP -> Mixed, incl. Prostanoid receptor activity, and EF hand
DUSP14, LAX1, PLCD3, TRAM2, BHLHA15 -> Mixed, incl. EF hand, and TRAM1-like protein
OLA1, RNF5, SPACA9, ANKRD29, SERPINE3, OR12D3, ZRANB3, FBXO9, KIF20B, TRIM15, TRIM10, TRIM40, PPP1R35, OR5V1, OR6C76 -> Mixed, incl. Negative regulation of viral life cycle, and HNH nuclease
RNF5, OR12D3, ZRANB3, TRIM10, TRIM40, OR5V1 -> Mixed, incl. HNH nuclease, and E3 ubiquitin-protein ligase RNF5/RNF185-like
OLA1, SPACA9, ANKRD29, SERPINE3, KIF20B, PPP1R35 -> Mixed, incl. YchF, N-terminal, and Kinesin-like protein KIF11-like
TTC17, ESX1, PUS10, AIG1, TAGAP, SLC26A10, LOC101118303, RBM33, FAM78A, ABHD15, LRRK1, PLAC1, LHFPL6, W5PJI5_SHEEP, HEATR5B, PHYHIP, MID1, PADI1, PADI2, ZAR1L, TESPA1, RASL11A, SLC24A2, SMIM3, RNF34, GCM1, SMIM1, GCM2, LHFPL1, FAM174A, SLCO6A1, TCF23, W5QEL3_SHEEP, GPR39, CIART, ECEL1 -> Mostly uncharacterized, incl. GCM motif protein, and Protein-arginine deiminase
TTC17, AIG1, LOC101118303, RBM33, ABHD15, LRRK1, LHFPL6, W5PJI5_SHEEP, HEATR5B, PADI1, PADI2, TESPA1, SMIM3, RNF34, SMIM1, LHFPL1, FAM174A, SLCO6A1, W5QEL3_SHEEP, GPR39 -> Mixed, incl. Protein-arginine deiminase, and Lipoma HMGIC fusion partner-like protein
TTC17, LHFPL6, HEATR5B, SMIM3, SMIM1, FAM174A -> Mixed, incl. Laa1/Sip1/HEATR5, and Protein of unknown function DUF1180
AIG1, LOC101118303, RBM33, ABHD15, PADI1, PADI2, TESPA1, RNF34, W5QEL3_SHEEP, GPR39 -> Mixed, incl. Protein-arginine deiminase, and FAR-17a/AIG1-like protein
AIG1, RBM33, PADI2, TESPA1, RNF34 -> Mixed, incl. FAR-17a/AIG1-like protein, and Protein TESPA1-like
ESX1, PUS10, TAGAP, SLC26A10, FAM78A, PLAC1, PHYHIP, MID1, ZAR1L, RASL11A, SLC24A2, GCM1, GCM2, TCF23, CIART, ECEL1 -> Mostly uncharacterized, incl. GCM motif protein, and Protein FAM78
PUS10, TAGAP, SLC26A10, FAM78A, PHYHIP, ZAR1L, RASL11A, SLC24A2, TCF23, CIART, ECEL1 -> Mostly uncharacterized, incl. Protein FAM78, and Zygote arrest protein 1
SLC26A10, FAM78A, SLC24A2, TCF23, CIART -> Mixed, incl. Protein FAM78, and Sodium/potassium/calcium exchanger
ESX1, PLAC1, MID1, GCM1, GCM2 -> GCM motif protein, and Spongiotrophoblast layer developmental growth
U2AF2, W5NWB0_SHEEP, SRSF10, SRSF4, SRSF6, HNRNPH1, U2AF1L4, W5PEQ9_SHEEP, SRSF7, U2AF1, SRSF11, SRSF9, SRPK1, ZRSR2, SRSF3, W5Q7C1_SHEEP, SRSF6-2, LOC105605421, W5QBE3_SHEEP, ENSOARP00000020040, RBM23, TRA2B -> Mixed, incl. U2AF complex, and mRNA 3-end processing
W5NPV3_SHEEP, W5NR72_SHEEP, ADAM21, PRSS54, W5NV65_SHEEP, W5NV82_SHEEP, ADAM2, W5NVP8_SHEEP, ADAM18, ADAM33, W5NWL9_SHEEP, LGI1, C1orf185, W5P6Y5_SHEEP, LGI2, ADAT1, LRRC63, CDH22, W5PFW6_SHEEP, LOC101111693, ADAM29, GLRX2, ADAM7, ADAM28, FAM160B2, W5PNI8_SHEEP, ADAM22, LOC101112445, LOC101112695, ADAMTSL5, ADAMTSL1, LOC101111942, W5Q2X7_SHEEP, CCDC74B, ANKRD60, W5Q8C3_SHEEP, ADAM23, TEX55, TTLL8, H2BC1, W5QGT8_SHEEP, ADAM20 -> Mixed, incl. ADAM Cysteine-Rich Domain, and LGI-ADAM interactions
ADAM21, W5NV65_SHEEP, ADAM2, ADAM33, W5NWL9_SHEEP, LGI1, W5P6Y5_SHEEP, LGI2, LRRC63, CDH22, W5PFW6_SHEEP, GLRX2, ADAM7, ADAM28, FAM160B2, ADAM22, LOC101112445, LOC101112695, ADAMTSL5, ADAMTSL1, W5Q2X7_SHEEP, CCDC74B, ANKRD60, ADAM23, TTLL8, W5QGT8_SHEEP, ADAM20 -> Mixed, incl. Reprolysin domain, adamalysin-type, and LGI-ADAM interactions
ADAM21, ADAM2, W5P6Y5_SHEEP, LRRC63, CDH22, W5PFW6_SHEEP, GLRX2, ADAM28, FAM160B2, LOC101112445, LOC101112695, W5Q2X7_SHEEP, CCDC74B, ANKRD60, TTLL8, W5QGT8_SHEEP, ADAM20 -> Mixed, incl. Disintegrin, conserved site, and Glutaredoxin subgroup
ADAM21, ADAM2, LRRC63, LOC101112445, CCDC74B, ANKRD60, TTLL8, ADAM20 -> Disintegrin, conserved site, and Protein-glycine ligase activity, initiating
U2AF2, W5NWB0_SHEEP, SRSF4, W5PEQ9_SHEEP, SRSF7, U2AF1, SRSF11, SRSF9, SRPK1, ZRSR2, SRSF3, W5Q7C1_SHEEP, SRSF6-2, LOC105605421, W5QBE3_SHEEP, ENSOARP00000020040, TRA2B -> U2AF complex, and mRNA 3-end processing
W5P6Y5_SHEEP, CDH22, W5PFW6_SHEEP, GLRX2, LOC101112695 -> Mixed, incl. Glutaredoxin subgroup, and All-trans-retinol binding
U2AF2, W5PEQ9_SHEEP, SRSF7, U2AF1, SRSF9, SRPK1, SRSF3, W5Q7C1_SHEEP, SRSF6-2, LOC105605421, ENSOARP00000020040, TRA2B -> Mixed, incl. U2AF complex, and Primary miRNA processing
W5NV65_SHEEP, ADAM33, W5NWL9_SHEEP, LGI1, LGI2, ADAM7, ADAM22, ADAMTSL5, ADAMTSL1, ADAM23 -> LGI-ADAM interactions, and UNC-6/NTR/C345C module
ADAM33, W5NWL9_SHEEP, ADAM7, ADAMTSL5, ADAMTSL1 -> Mixed, incl. UNC-6/NTR/C345C module, and PLAC (protease and lacunin) domain
W5NV65_SHEEP, LGI1, LGI2, ADAM22, ADAM23 -> LGI-ADAM interactions
W5PEQ9_SHEEP, SRSF7, SRSF3, ENSOARP00000020040, TRA2B -> Mixed, incl. DNA topoisomerase binding, and Cerebral cortex regionalization
W5NPV3_SHEEP, W5NR72_SHEEP, PRSS54, W5NV82_SHEEP, W5NVP8_SHEEP, ADAM18, C1orf185, ADAT1, LOC101111693, ADAM29, W5PNI8_SHEEP, LOC101111942, W5Q8C3_SHEEP, TEX55, H2BC1 -> Interaction With Cumulus Cells And The Zona Pellucida, and Adenosine deaminase/editase
C1orf185, ADAT1, ADAM29, LOC101111942, H2BC1 -> Sperm head plasma membrane, and Adenosine deaminase/editase
W5NPV3_SHEEP, W5NV82_SHEEP, W5NVP8_SHEEP, ADAM18, W5PNI8_SHEEP, W5Q8C3_SHEEP -> Interaction With Cumulus Cells And The Zona Pellucida
